A KEGG organism pathway
Organism: Colletotrichum fioriniae (Eukaryotes > Fungi > Ascomycetes > Sordariomycetes)
Genes are placed on KEGG's reference pathway by orthology. The organism may not use every step.

Interactions and regulation (reference wiring, genes placed by orthology):
  CFIO01_02452 [NCBP1] binds CFIO01_03139 [NCBP2] and CFIO01_04504 [UPF1].
  CFIO01_00097 [CLP1] binds CFIO01_06598 [PCF11].
  The complex of CFIO01_03945 [FIP1L1] + CFIO01_04261 [CPSF3] + CFIO01_06018 [CPSF2] + CFIO01_11613 [CPSF1] + CFIO01_09951 [CPSF4] binds the complex of CFIO01_03365 [PFS2] + CFIO01_04426 [MPE1] + CFIO01_10687 [PPP1C]/CFIO01_11543 [PPP1C] + CFIO01_10989 [SSU72].
  CFIO01_10753 [NXF] binds CFIO01_10535 [NXT1_2].
  CFIO01_02009 [SYMPK] binds the complex of CFIO01_12502 [CSTF2] + CFIO01_07072 [CSTF3].
  CFIO01_04444 [MSI] binds CFIO01_08117 [PABPC].
  CFIO01_11809 [ETF1] binds the complex of CFIO01_04504 [UPF1] + CFIO01_10397 [UPF2] + CFIO01_13345 [UPF3].
  The complex of CFIO01_04504 [UPF1] + CFIO01_10397 [UPF2] + CFIO01_13345 [UPF3] binds CFIO01_03482 [ERF3].
  CFIO01_03482 [ERF3] binds CFIO01_08117 [PABPC].
  CFIO01_11814 [SMG7] binds CFIO01_04504 [UPF1].
  CFIO01_11459 [HBS1] binds CFIO01_11030 [PELO].

Genes:
  CFIO01_02452: hypothetical protein [K12882]
  CFIO01_03139: RNA recognition domain-containing protein [K12883]
  CFIO01_13345: smg-4/UPF3 family protein [K14328]
  CFIO01_12369: RNA recognition domain-containing protein [K12876]
  CFIO01_00280: mago nashi [K12877]
  CFIO01_06494: ATP-dependent RNA helicase FAL1 [K13025; EC 5.6.2.7]
  CFIO01_10068: Sin3 associated polypeptide p18 [K14324]
  CFIO01_08897: RNA recognition domain-containing protein [K14325]
  CFIO01_08280: RNA recognition domain-containing protein [K12881]
  CFIO01_03026: RNA binding protein [K12881]
  CFIO01_08906: DEAD/DEAH box helicase [K18655; EC 5.6.2.7]
  CFIO01_02489: GLE1-like protein [K18723]
  CFIO01_10753: TAP domain-containing protein [K14284]
  CFIO01_10535: nuclear transport factor 2 domain-containing protein [K14285]
  CFIO01_11474: ATP-dependent RNA helicase SUB2 [K12812; EC 5.6.2.7]
  CFIO01_12619: hypothetical protein [K14294]
  CFIO01_01436: hypothetical protein [K13171]
  CFIO01_06340: mRNA capping enzyme [K00565; EC 2.1.1.56]
  CFIO01_12097: RNA recognition domain-containing protein [K14396]
  CFIO01_08211: cleavage and polyadenylation specificity factor subunit 5 [K14397]
  CFIO01_11204: hypothetical protein [K14376; EC 2.7.7.19]
  CFIO01_00097: pre-mRNA cleavage complex II protein Clp1 [K14399; EC 2.7.1.78]
  CFIO01_06598: hypothetical protein [K14400]
  CFIO01_11613: CPSF A subunit region [K14401]
  CFIO01_06018: RNA-metabolising metallo-beta-lactamase [K14402]
  CFIO01_04261: metallo-beta-lactamase superfamily protein [K14403; EC 3.1.27.-]
  CFIO01_09951: hypothetical protein [K14404]
  CFIO01_03945: Fip1 domain-containing protein [K14405]
  CFIO01_04426: MPE1 [K15541]
  CFIO01_03365: WD domain-containing protein [K15542]
  CFIO01_10687: calcineurin-like phosphoesterase [K06269; EC 3.1.3.16]
  CFIO01_11543: calcineurin-like phosphoesterase [K06269; EC 3.1.3.16]
  CFIO01_10989: RNA polymerase II subunit A domain phosphatase SSU72 [K15544; EC 3.1.3.16]
  CFIO01_12502: RNA recognition domain-containing protein [K14407]
  CFIO01_07072: mRNA 3'-end-processing protein RNA14 [K14408]
  CFIO01_02009: mRNA cleavage and polyadenylation specificity factor complex subunit [K06100]
  CFIO01_04444: nuclear polyadenylated RNA-binding protein [K14411]
  CFIO01_08117: 4 family polyadenylate binding protein [K13126]
  CFIO01_11809: peptide chain release factor eRF/aRF [K03265]
  CFIO01_03482: elongation factor Tu GTP binding domain-containing protein [K03267]
  CFIO01_04504: RNA helicase [K14326; EC 5.6.2.5, 5.6.2.3]
  CFIO01_10397: MIF4G domain-containing protein [K14327]
  CFIO01_11814: telomerase activating protein Est1 [K14409]
  CFIO01_10354: serine/threonine-protein phosphatase PP2A catalytic subunit [K04382; EC 3.1.3.16]
  CFIO01_03334: hypothetical protein [K03456]
  CFIO01_08143: protein phosphatase PP2A regulatory subunit B [K04354]
  CFIO01_06987: protein phosphatase 2A regulatory B subunit [K11584]
  CFIO01_11459: elongation factor Tu GTP binding domain-containing protein [K14416]
  CFIO01_11030: translation factor pelota [K06965]

The pathway described above: mRNA surveillance pathway - Colletotrichum fioriniae
KEGG pathway cfj03015
Class: Genetic Information Processing > Translation

The mRNA surveillance pathway is a quality control mechanism that detects and degrades abnormal mRNAs. These pathways include nonsense-mediated mRNA decay (NMD), nonstop mRNA decay (NSD), and no-go decay (NGD). NMD is a mechanism that eliminates mRNAs containing premature translation-termination codons (PTCs). In vertebrates, PTCs trigger efficient NMD when located upstream of an exon junction complex (EJC). Upf3, together with Upf1 and Upf2, may signal the presence of the PTC to the 5'end of the transcript, resulting in decapping and rapid exonucleolytic digestion of the mRNA. In the NSD pathway, which targets mRNAs lacking termination codons, the ribosome is believed to translate through the 3' untranslated region and stall at the end of the poly(A) tail. NSD involves an eRF3-like protein, Ski7p, which is hypothesized to bind the empty A site of the ribosome and recruit the exosome to degrade the mRNA from the 3' end. NGD targets mRNAs with stalls in translation elongation for endonucleolytic cleavage in a process involving the Dom34 and Hbs1 proteins.
